A KEGG organism pathway
Organism: Pseudopelagicola sp. nBUS_20
Projected from a reference pathway through KEGG orthologs, so not all of it need apply to this organism.
Only part of this genome's gene assignments is listed here.

Reactions
- Ubiquinone + NADH + H+ => Ubiquinol + NAD+. Ubiquinone + NADH + H+ + 4 H+ <=> Ubiquinol + NAD+ + 4 H+ (R11945, EC 7.1.1.2). Catalysed by NADH-quinone oxidoreductase subunit F: nuoF (ACMAZE_12905); NADH-quinone oxidoreductase subunit H: nuoH (ACMAZE_12880).

Other genes on the map
- ccoO (ACMAZE_05035): cytochrome c oxidase cbb3-type subunit II [K00405]
- atpA (ACMAZE_05225): F-type H+/Na+-transporting ATPase subunit alpha [K02111; EC 7.1.2.2, 7.2.2.1]

The pathway described above: Oxidative phosphorylation - Pseudopelagicola sp. nBUS_20
KEGG pathway psnu00190
Class: Metabolism > Energy metabolism

Modules complete in this genome
- Cytochrome c oxidase, cbb3-type (M00156)
